MapMan bin: Protein translocation > mitochondrion > outer mitochondrion membrane TOM translocation system > component Tom5
Species: Miscanthus sinensis
Database: MapMan bin assignment (PLAZA 5.0)
Identifier: 23.2.1.1
Parent bin: Protein translocation > mitochondrion > outer mitochondrion membrane TOM translocation system

Genes assigned to this bin (4):
Misin01G154800, Misin02G150100, Misin14G113900, Misin15G148500
